urea cycle

Organism: Zea mays
Source: MaizeCyc Gramene table (computationally predicted pathway/genome database)

Identifier: PWY-4984
Synonyms: Krebs ornithine cycle; Krebs-Henseleit cycle
Pathway class: Nitrogen Compound Metabolism
Evidence in the reference record: computational

Summary (from the reference record of this pathway):
General background: L-arginine is an essential protein amino acid which is involved in a variety of vital cellular and developmental functions and is metabolized in several pathways, e.g. in the urea cycle (this pathway). Arginine contributes to the biosynthesis of polyamines (compare superpathway of polyamine biosynthesis), represents a storage and transport form of nitrogen and is a precursor for the formation of the signaling molecule nitric oxide (NO) (see citrulline-nitric oxide cycle) [PMID 13958361]. It has been shown that in plants arginine embodies the highest amount of free amino acid nitrogen which can reach up to 50% in developing seedlings [PMID 16666818]. In this cycle urea is formed from two amino groups stemming from arginine and ammonia. In comparison to ammonia urea is a rather nontoxic compound and may serve as storage compound for recyclable nitrogen. About the pathway: Most but not all enzymes involved in the urea cycle have been characterized in plants. While information about argininosuccinate synthase and carbamoyl phosphate synthase (ammonia) remains sparse the three residual enzymes, ornithine carbamoyltransferase, argininosuccinate lyase and arginase have been distinguished in Arabidopsis thaliana. The cDNA encoding for ornithine carbamoyltransferase (OTC) catalyzing the formation of citrulline has been identified from a T-DNA-tagged mutant [PMID 10561504] and the argininosuccinate lyase, the enzyme that reversibly converts argininosuccinate to arginine and fumarate has been partially purified from Arabidopsis [PMID 17651442]. The last step in the pathway the hydrolyzation of arginine to form ornithine under the liberation of urea is catalyzed by arginase. The enzymatic activity has bee confirmed by functional complementation of an arginase-deficient yeast mutant [PMID 7770544]. Arginase has been localized to mitochondria in soybean [PMID 10787060] which is also expected to be the case for other plants. Therefore arginine must enter the mitochondrion for further metabolization (e.g. arginase), and the resulting ornithine is exported from this organelle indicating the existence of amino acid transporters involved in the pathway. Recently mitochondrial transporters specific for arginine have been found and characterized in Arabidopsis supporting the current view of the pathway [PMID 16730327].

Steps:
1. L-aspartate + L-citrulline + ATP => H+ + L-arginino-succinate + diphosphate + AMP (EC 6.3.4.5; ARGSUCCINSYN-RXN)
   enzyme: Argininosuccinate synthase, encoded by GBWI-48992
   follows step 5
2. L-arginino-succinate => L-arginine + fumarate (EC 4.3.2.1; ARGSUCCINLYA-RXN)
   enzyme: Argininosuccinate lyase, encoded by GBWI-53385
3. H2O + L-arginine => urea + L-ornithine (EC 3.5.3.1; ARGINASE-RXN)
   enzyme: Arginase, encoded by GBWI-49674, GBWI-49667
4. ammonia + H2O + CO2 + 2 ATP <=> 2 H+ + phosphate + carbamoyl phosphate + 2 ADP (EC 6.3.4.16; 6.3.4.16-RXN)
   enzyme: GMP synthase (glutamine-hydrolyzing), encoded by GBWI-68091, GBWI-71076
   enzyme: carbamoylphosphate synthetase -1 (large su), encoded by GBWI-56438
   enzyme: carbamoylphosphate synthetase -2 (large su), encoded by GBWI-76873
5. L-ornithine + carbamoyl phosphate <=> H+ + L-citrulline + phosphate (EC 2.1.3.3; ORNCARBAMTRANSFER-RXN)
   enzyme: Ornithine carbamoyltransferase, encoded by GBWI-70092, GBWI-68361, GBWI-71061, GBWI-64863, GBWI-49103, GBWI-68071
   follows step 3

Genes (14): GBWI-48992, GBWI-53385, GBWI-49674, GBWI-49667, GBWI-68091, GBWI-71076, GBWI-56438, GBWI-76873, GBWI-70092, GBWI-68361, GBWI-71061, GBWI-64863, GBWI-49103, GBWI-68071
